Organism: Moelleriella libera RCEF 2490. Proteins placed by automatic annotation (unreviewed entries).

Member: very-long-chain (3R)-3-hydroxyacyl-CoA dehydratase (EC 4.2.1.134). Genes: AAL_03586 (A0A162IRW3)
  a very-long-chain (3R)-3-hydroxyacyl-CoA = a very-long-chain (2E)-enoyl-CoA + H2O [RHEA:45812]
Member: very-long-chain 3-oxoacyl-CoA reductase (EC 1.1.1.330). Genes: AAL_04557 (A0A168BHQ7)
  a very-long-chain (3R)-3-hydroxyacyl-CoA + NADP(+) = a very-long-chain 3-oxoacyl-CoA + NADPH + H(+) [RHEA:48680]

Pathway: fatty acid biosynthesis (lipid metabolism) in Moelleriella libera RCEF 2490.
